Pathway: Glycerophospholipid metabolism - Endomicrobium proavitum
KEGG pathway epo00564
Organism: Endomicrobium proavitum (Prokaryotes > Bacteria > Elusimicrobiota > Endomicrobium)
Genes are placed on KEGG's reference pathway by orthology. The organism may not use every step.
Class: Metabolism > Lipid metabolism

## Phosphatidylethanolamine (PE) biosynthesis, PA => PS => PE (module M00093, complete in this genome)
1) Phosphatidate => CDP-diacylglycerol. CTP + Phosphatidate <=> Diphosphate + CDP-diacylglycerol (R01799, EC 2.7.7.41). Catalysed by phosphatidate cytidylyltransferase: cdsA (Epro_0274).
2) CDP-diacylglycerol => Phosphatidylserine. CDP-diacylglycerol + L-Serine <=> CMP + Phosphatidylserine (R01800, EC 2.7.8.8). Catalysed by CDP-diacylglycerol---serine O-phosphatidyltransferase: pssA (Epro_0500).
3) Phosphatidylserine => Phosphatidylethanolamine. Phosphatidylserine <=> Phosphatidylethanolamine + CO2 (R02055, EC 4.1.1.65). Catalysed by phosphatidylserine decarboxylase: psd (Epro_0499).

## Further reactions
* sn-Glycerol 3-phosphate <=> Glycerone phosphate. sn-Glycerol 3-phosphate + NAD+ <=> Glycerone phosphate + NADH + H+ (R00842, EC 1.1.1.94). Catalysed by glycerol-3-phosphate dehydrogenase (NAD(P)+): gpsA (Epro_0539).
* 1-Acyl-sn-glycerol 3-phosphate => Phosphatidate. Phosphatidate + CoA <=> 1-Acyl-sn-glycerol 3-phosphate + Acyl-CoA (R02241, EC 2.3.1.51). Catalysed by 1-acyl-sn-glycerol-3-phosphate acyltransferase: Epro_0947, plsC (Epro_1275).
* sn-Glycerol 3-phosphate <=> Glycerone phosphate. sn-Glycerol 3-phosphate + NADP+ <=> Glycerone phosphate + NADPH + H+ (R00844, EC 1.1.1.94). Catalysed by glycerol-3-phosphate dehydrogenase (NAD(P)+): gpsA.
* sn-Glycerol 3-phosphate => 1-Acyl-sn-glycerol 3-phosphate. Acyl phosphate + sn-Glycerol 3-phosphate <=> 1-Acyl-sn-glycerol 3-phosphate + Orthophosphate (R12241, EC 2.3.1.275). Catalysed by acyl phosphate:glycerol-3-phosphate acyltransferase: plsY (Epro_0540).
* CDP-diacylglycerol => Phosphatidylglycerophosphate. CDP-diacylglycerol + sn-Glycerol 3-phosphate <=> CMP + Phosphatidylglycerophosphate (R01801, EC 2.7.8.5). Catalysed by CDP-diacylglycerol---glycerol-3-phosphate 3-phosphatidyltransferase: pgsA (Epro_0574).
* Phosphatidylglycerophosphate => Phosphatidylglycerol. Phosphatidylglycerophosphate + H2O <=> Phosphatidylglycerol + Orthophosphate (R02029, EC 3.1.3.27). Catalysed by phosphatidylglycerophosphatase A: pgpA (Epro_0573).
* Phosphatidylglycerol => Cardiolipin. 2 Phosphatidylglycerol <=> Cardiolipin + Glycerol (R07390, EC 2.7.8.-). Catalysed by cardiolipin synthase A/B: cls (Epro_1256).

## Modules complete in this genome
* Phosphatidylethanolamine (PE) biosynthesis, PA => PS => PE (M00093)
